Organism: Calamus simplicifolius
Source: MapMan bin assignment (PLAZA 5.0)

Genes assigned to this bin (2):
- CALSI_Maker00042980
- CALSI_Maker00041454

MapMan bin: RNA processing > pre-mRNA splicing > spliceosome assembly and disassembly > RNA helicase activities > RNA helicase (Prp28)
Identifier: 16.2.7.1.3
Parent bin: RNA processing > pre-mRNA splicing > spliceosome assembly and disassembly > RNA helicase activities
